MapMan bin: Enzyme classification > EC_1 oxidoreductases > EC_1.14 oxidoreductase acting on paired donor with incorporation or reduction of molecular oxygen
Species: Physcomitrium patens
Database: MapMan bin assignment (MapMan store resource 542)
Identifier: 50.1.13
Parent bin: Enzyme classification > EC_1 oxidoreductases

Genes assigned to this bin (113):
pp3c11_470v3.1, pp3c11_6580v3.1, pp3c11_7340v3.1, pp3c12_18540v3.1, pp3c12_25250v3.1, pp3c12_5820v3.1, pp3c12_6560v3.1, pp3c12_8440v3.1, pp3c13_10330v3.1, pp3c13_14870v3.1, pp3c13_24510v3.1, pp3c13_6170v3.1, pp3c15_21450v3.1, pp3c15_23510v3.1, pp3c15_4030v3.1, pp3c16_11720v3.1, pp3c16_12680v3.1, pp3c16_20080v3.1, pp3c16_21250v3.1, pp3c16_23740v3.1, pp3c16_4060v3.1, pp3c16_4070v3.1, pp3c16_5820v3.1, pp3c16_630v3.1, pp3c16_8120v3.1,
pp3c16_9590v3.1, pp3c16_9800v3.1, pp3c17_14010v3.1, pp3c17_21350v3.1, pp3c17_21950v3.1, pp3c17_23940v3.1, pp3c17_7090v3.1, pp3c18_11200v3.1, pp3c18_21260v3.1, pp3c18_7530v3.1, pp3c18_7580v3.1, pp3c18_7600v3.1, pp3c19_20510v3.1, pp3c1_23370v3.1, pp3c1_23870v3.1, pp3c1_31910v3.1, pp3c1_33340v3.1, pp3c1_38740v3.1, pp3c1_39440v3.1, pp3c1_540v3.1, pp3c20_21820v3.1, pp3c20_21833v3.1, pp3c21_10970v3.1, pp3c21_1290v3.1, pp3c21_19760v3.1,
pp3c21_9750v3.1, pp3c22_19580v3.1, pp3c23_22290v3.1, pp3c23_4600v3.1, pp3c23_6470v3.1, pp3c23_6540v3.1, pp3c24_15550v3.1, pp3c24_15730v3.1, pp3c24_17830v3.1, pp3c24_18890v3.1, pp3c25_13110v3.1, pp3c25_15450v3.1, pp3c25_4690v3.1, pp3c25_8200v3.1, pp3c25_9570v3.1, pp3c26_6560v3.1, pp3c27_4400v3.1, pp3c27_4440v3.1, pp3c27_4790v3.1, pp3c27_4820v3.1, pp3c27_5310v3.1, pp3c27_5460v3.1, pp3c27_8510v3.1, pp3c2_17920v3.1, pp3c2_24000v3.1,
pp3c2_30580v3.1, pp3c2_37410v3.1, pp3c2_890v3.1, pp3c3_17840v3.1, pp3c3_20750v3.1, pp3c3_26120v3.1, pp3c3_3050v3.1, pp3c3_32210v3.1, pp3c3_32410v3.1, pp3c4_15600v3.1, pp3c4_2230v3.1, pp3c4_30340v3.1, pp3c4_30670v3.1, pp3c4_3409v3.1, pp3c4_3410v3.1, pp3c5_13180v3.1, pp3c5_14800v3.1, pp3c5_23450v3.1, pp3c5_2410v3.1, pp3c5_4920v3.1, pp3c5_7340v3.1, pp3c6_1160v3.1, pp3c6_15280v3.1, pp3c6_19010v3.1, pp3c6_22580v3.1,
pp3c6_400v3.1, pp3c6_5720v3.1, pp3c6_5830v3.1, pp3c6_6220v3.1, pp3c7_13350v3.1, pp3c7_22790v3.1, pp3c7_3710v3.1, pp3c8_21260v3.1, pp3c8_3050v3.1, pp3c9_20580v3.1, pp3c9_24710v3.1, pp3c9_7820v3.1, pp3s124_100v3.1
